Organism: Mycobacterium sinensis. Proteins placed by automatic annotation (unreviewed entries).

Sub-pathway: IMP from hypoxanthine
Step 1 of 1: hypoxanthine phosphoribosyltransferase (EC 2.4.2.8). Genes: hpt (JDM601_3906, F5YSA8)
  IMP + diphosphate = hypoxanthine + 5-phospho-alpha-D-ribose 1-diphosphate [RHEA:17973]
  GMP + diphosphate = guanine + 5-phospho-alpha-D-ribose 1-diphosphate [RHEA:25424]

Pathway: IMP biosynthesis via salvage pathway (purine metabolism) in Mycobacterium sinensis.
